L-serine biosynthesis in Oceanobacillus bengalensis

Class: Amino-acid biosynthesis. Proteins placed by automatic annotation (unreviewed entries).

Sub-pathway: L-serine from 3-phospho-D-glycerate
Step 1 of 3: phosphoglycerate dehydrogenase (EC 1.1.1.95); 2-oxoglutarate reductase (EC 1.1.1.399). Genes: D8M05_06855 (A0A494Z229)
  (2R)-3-phosphoglycerate + NAD(+) = 3-phosphooxypyruvate + NADH + H(+) [RHEA:12641]
  (R)-2-hydroxyglutarate + NAD(+) = 2-oxoglutarate + NADH + H(+) [RHEA:49612]
